# Protein biosynthesis > ribosome biogenesis > large ribosomal subunit (LSU) > LSU processome > pre-60S ribosomal subunit nuclear assembly

Organism: Chenopodium quinoa
Source: MapMan bin assignment (MapMan store resource 546)

Protein biosynthesis > ribosome biogenesis > large ribosomal subunit (LSU) > LSU processome > pre-60S ribosomal subunit nuclear assembly > assembly factor (SSF1) (2):
aur62008626-ra, aur62033145-ra

Protein biosynthesis > ribosome biogenesis > large ribosomal subunit (LSU) > LSU processome > pre-60S ribosomal subunit nuclear assembly > PES-BOP1-WDR12 (PeBoW) complex (7):
- aur62029195-ra
- aur62003266-ra
- aur62027202-ra
- aur62040778-ra
- aur62014947-ra
- aur62040779-ra
- aur62029204-ra

Protein biosynthesis > ribosome biogenesis > large ribosomal subunit (LSU) > LSU processome > pre-60S ribosomal subunit nuclear assembly > ARPF2-ARRS1 assembly complex (4):
- aur62011120-ra
- aur62013371-ra
- aur62013753-ra
- aur62023398-ra

Protein biosynthesis > ribosome biogenesis > large ribosomal subunit (LSU) > LSU processome > pre-60S ribosomal subunit nuclear assembly > assembly factor (NLE) (4):
aur62029807-ra aur62009405-ra aur62034729-ra aur62023088-ra

Protein biosynthesis > ribosome biogenesis > large ribosomal subunit (LSU) > LSU processome > pre-60S ribosomal subunit nuclear assembly > assembly factor (RID3) (2):
- aur62035333-ra
- aur62035906-ra

Protein biosynthesis > ribosome biogenesis > large ribosomal subunit (LSU) > LSU processome > pre-60S ribosomal subunit nuclear assembly > regulatory GTPase (NOG1) (3):
aur62015502-ra, aur62039750-ra, aur62039964-ra

Protein biosynthesis > ribosome biogenesis > large ribosomal subunit (LSU) > LSU processome > pre-60S ribosomal subunit nuclear assembly > assembly factor (NOP4) (2):
aur62002225-ra aur62015438-ra

Protein biosynthesis > ribosome biogenesis > large ribosomal subunit (LSU) > LSU processome > pre-60S ribosomal subunit nuclear assembly > assembly factor (NSA1) (7):
aur62025903-ra, aur62025086-ra, aur62032705-ra, aur62025092-ra, aur62029644-ra, aur62025079-ra, aur62025094-ra

Protein biosynthesis > ribosome biogenesis > large ribosomal subunit (LSU) > LSU processome > pre-60S ribosomal subunit nuclear assembly > assembly factor (RPF1) (2):
- aur62023522-ra
- aur62004576-ra

Protein biosynthesis > ribosome biogenesis > large ribosomal subunit (LSU) > LSU processome > pre-60S ribosomal subunit nuclear assembly > assembly factor (EBP2) (2):
aur62000393-ra, aur62006749-ra

Protein biosynthesis > ribosome biogenesis > large ribosomal subunit (LSU) > LSU processome > pre-60S ribosomal subunit nuclear assembly > assembly factor (NOP16) (2):
aur62008650-ra, aur62033118-ra

Protein biosynthesis > ribosome biogenesis > large ribosomal subunit (LSU) > LSU processome > pre-60S ribosomal subunit nuclear assembly > assembly factor (NOP15) (2):
- aur62003699-ra
- aur62018007-ra

Protein biosynthesis > ribosome biogenesis > large ribosomal subunit (LSU) > LSU processome > pre-60S ribosomal subunit nuclear assembly > assembly factor (SMO4) (2):
aur62022979-ra, aur62012335-ra

Protein biosynthesis > ribosome biogenesis > large ribosomal subunit (LSU) > LSU processome > pre-60S ribosomal subunit nuclear assembly > regulatory GTPase (NUG1/NSN1) (2):
aur62031840-ra, aur62008870-ra

Identifier: 17.1.2.2.1
Parent bin: Protein biosynthesis > ribosome biogenesis > large ribosomal subunit (LSU) > LSU processome
Child terms with annotated genes: Protein biosynthesis > ribosome biogenesis > large ribosomal subunit (LSU) > LSU processome > pre-60S ribosomal subunit nuclear assembly > assembly factor (SSF1) (2); Protein biosynthesis > ribosome biogenesis > large ribosomal subunit (LSU) > LSU processome > pre-60S ribosomal subunit nuclear assembly > PES-BOP1-WDR12 (PeBoW) complex (7); Protein biosynthesis > ribosome biogenesis > large ribosomal subunit (LSU) > LSU processome > pre-60S ribosomal subunit nuclear assembly > ARPF2-ARRS1 assembly complex (4); Protein biosynthesis > ribosome biogenesis > large ribosomal subunit (LSU) > LSU processome > pre-60S ribosomal subunit nuclear assembly > assembly factor (NLE) (4); Protein biosynthesis > ribosome biogenesis > large ribosomal subunit (LSU) > LSU processome > pre-60S ribosomal subunit nuclear assembly > assembly factor (RID3) (2); Protein biosynthesis > ribosome biogenesis > large ribosomal subunit (LSU) > LSU processome > pre-60S ribosomal subunit nuclear assembly > regulatory GTPase (NOG1) (3); Protein biosynthesis > ribosome biogenesis > large ribosomal subunit (LSU) > LSU processome > pre-60S ribosomal subunit nuclear assembly > assembly factor (NOP4) (2); Protein biosynthesis > ribosome biogenesis > large ribosomal subunit (LSU) > LSU processome > pre-60S ribosomal subunit nuclear assembly > assembly factor (NSA1) (7); Protein biosynthesis > ribosome biogenesis > large ribosomal subunit (LSU) > LSU processome > pre-60S ribosomal subunit nuclear assembly > assembly factor (RPF1) (2); Protein biosynthesis > ribosome biogenesis > large ribosomal subunit (LSU) > LSU processome > pre-60S ribosomal subunit nuclear assembly > assembly factor (EBP2) (2); Protein biosynthesis > ribosome biogenesis > large ribosomal subunit (LSU) > LSU processome > pre-60S ribosomal subunit nuclear assembly > assembly factor (NOP16) (2); Protein biosynthesis > ribosome biogenesis > large ribosomal subunit (LSU) > LSU processome > pre-60S ribosomal subunit nuclear assembly > assembly factor (NOP15) (2); Protein biosynthesis > ribosome biogenesis > large ribosomal subunit (LSU) > LSU processome > pre-60S ribosomal subunit nuclear assembly > assembly factor (SMO4) (2); Protein biosynthesis > ribosome biogenesis > large ribosomal subunit (LSU) > LSU processome > pre-60S ribosomal subunit nuclear assembly > regulatory GTPase (NUG1/NSN1) (2)
